A KEGG organism pathway
Organism: Geodermatophilus obscurus (Prokaryotes > Bacteria > Actinomycetota > Geodermatophilus)
Projected from a reference pathway through KEGG orthologs, so not all of it need apply to this organism.

Reactions:
* Propanoyl-CoA <=> Propenoyl-CoA. Propanoyl-CoA + Oxygen <=> Propenoyl-CoA + Hydrogen peroxide (R12356, EC 1.3.3.6). Catalysed by acyl-CoA oxidase: Gobs_0304.
* Propenoyl-CoA <=> 3-Hydroxypropionyl-CoA. 3-Hydroxypropionyl-CoA <=> Propenoyl-CoA + H2O (R03045, EC 4.2.1.17). Catalysed by enoyl-CoA hydratase: Gobs_3773.
* 3-Oxopropanoate => Acetyl-CoA. 3-Oxopropanoate + CoA + NAD+ <=> Acetyl-CoA + CO2 + NADH + H+ (R00705, EC 1.2.1.18, 1.2.1.27). Catalysed by malonate-semialdehyde dehydrogenase (acetylating) / methylmalonate-semialdehyde dehydrogenase: Gobs_2749.
* 3-Oxopropanoate => Acetyl-CoA. 3-Oxopropanoate + CoA + NADP+ <=> Acetyl-CoA + CO2 + NADPH + H+ (R00706, EC 1.2.1.18). Catalysed by malonate-semialdehyde dehydrogenase (acetylating) / methylmalonate-semialdehyde dehydrogenase: Gobs_2749.
* beta-Alanine <=> 3-Oxopropanoate. beta-Alanine + 2-Oxoglutarate <=> 3-Oxopropanoate + L-Glutamate (R00908, EC 2.6.1.19). Catalysed by 4-aminobutyrate aminotransferase / (S)-3-amino-2-methylpropionate transaminase / 5-aminovalerate transaminase: Gobs_1723.
* beta-Alanine => Pantothenate. ATP + (R)-Pantoate + beta-Alanine <=> AMP + Diphosphate + Pantothenate (R02473, EC 6.3.2.1). Catalysed by pantoate--beta-alanine ligase: Gobs_0632.
* L-Aspartate => beta-Alanine. L-Aspartate <=> beta-Alanine + CO2 (R00489, EC 4.1.1.11). Catalysed by aspartate 1-decarboxylase: Gobs_0633.
* 5,6-Dihydrouracil <=> Uracil. 5,6-Dihydrouracil + NAD+ <=> Uracil + NADH + H+ (R00977, EC 1.3.1.1). Catalysed by dihydropyrimidine dehydrogenase (NAD+) subunit PreA: Gobs_3131.
* 3-Aminopropanal => beta-Alanine. 3-Aminopropanal + NAD+ + H2O <=> beta-Alanine + NADH + H+ (R00904, EC 1.2.1.3). Catalysed by aldehyde dehydrogenase (NAD+): Gobs_4391.
* 4-Aminobutyraldehyde => 4-Aminobutanoate. 4-Aminobutyraldehyde + NAD+ + H2O <=> 4-Aminobutanoate + NADH + H+ (R02549, EC 1.2.1.3). Catalysed by aldehyde dehydrogenase (NAD+): Gobs_4391.
* 1,3-Diaminopropane => 3-Aminopropanal. 1,3-Diaminopropane + Oxygen + H2O <=> 3-Aminopropanal + Ammonia + Hydrogen peroxide (R03139, EC 1.4.3.21). Catalysed by primary-amine oxidase: Gobs_1742, Gobs_1923.

Name of this pathway: beta-Alanine metabolism - Geodermatophilus obscurus
KEGG pathway gob00410
Class: Metabolism > Metabolism of other amino acids
